L-proline biosynthesis in Luteimonas marina

Class: Amino-acid biosynthesis. Proteins placed by automatic annotation (unreviewed entries).

Sub-pathway: L-glutamate 5-semialdehyde from L-glutamate
Step 1 of 2: glutamate 5-kinase (EC 2.7.2.11). Genes: proB (FQY83_01520, A0A5C5UCI4)
  L-glutamate + ATP = L-glutamyl 5-phosphate + ADP [RHEA:14877]
Step 2 of 2: glutamate-5-semialdehyde dehydrogenase (EC 1.2.1.41). Genes: proA (FQY83_01525, A0A5C5UBV5)
  L-glutamate 5-semialdehyde + phosphate + NADP(+) = L-glutamyl 5-phosphate + NADPH + H(+) [RHEA:19541]

Sub-pathway: L-proline from L-glutamate 5-semialdehyde
Step 1 of 1: pyrroline-5-carboxylate reductase (EC 1.5.1.2). Genes: proC (FQY83_07535, A0A5C5U6I0)
  L-proline + NADP(+) = (S)-1-pyrroline-5-carboxylate + NADPH + 2 H(+) [RHEA:14109]
  L-proline + NAD(+) = (S)-1-pyrroline-5-carboxylate + NADH + 2 H(+) [RHEA:14105]
